MapMan bin: Photosynthesis > photophosphorylation > photosystem II > PS-II complex > oxygen-evolving center (OEC) extrinsic components > component OEC23/PsbP
Species: Zoysia japonica ssp. nagirizaki
Database: MapMan bin assignment (PLAZA 5.0)
Identifier: 1.1.1.2.2.2
Parent bin: Photosynthesis > photophosphorylation > photosystem II > PS-II complex > oxygen-evolving center (OEC) extrinsic components

Genes assigned to this bin (2):
- Zjn_sc00051.1.g02460.1.am.mk
- Zjn_sc00148.1.g00140.1.sm.mkhc
